Organism: Vaccinium macrocarpon
Source: MapMan bin assignment (PLAZA 5.0)

Genes assigned to this bin (1):
- vmacro15646

MapMan bin: Protein modification > lipidation > Cys-linked prenylation > type-I protein prenyltransferase heterodimer > subunit alpha
Identifier: 18.3.2.1.1
Parent bin: Protein modification > lipidation > Cys-linked prenylation > type-I protein prenyltransferase heterodimer
